Organism: Capsicum annuum
Source: MapMan bin assignment (PLAZA 5.0)

Genes assigned to this bin (1):
- CAN.G628.39

MapMan bin: Coenzyme metabolism > phylloquinone biosynthesis > isochorismate synthase (ICS)
Identifier: 7.14.2
Parent bin: Coenzyme metabolism > phylloquinone biosynthesis
